A KEGG organism pathway
Organism: Paraburkholderia phytofirmans PsJN (Prokaryotes > Bacteria > Betaproteobacteria > Paraburkholderia)
Derived from the reference map by orthology, which does not show that the pathway is active here.
Only part of this genome's gene assignments is listed here.

[Interactions and regulation (reference wiring, genes placed by orthology)]
  Bphyt_6926 [fimA]/Bphyt_6929 [fimA] is linked to Heparin (relation type not given).

[Genes]
  Bphyt_6926: Fimbrial protein [K07345]
  Bphyt_6929: Fimbrial protein [K07345]
  Bphyt_1268: fimbrial biogenesis outer membrane usher protein [K07347]
  Bphyt_6927: fimbrial biogenesis outer membrane usher protein [K07347]
  Bphyt_4000: secretion protein HlyD family protein [K11003]
  Bphyt_4002: cyclic nucleotide-regulated ABC bacteriocin/lantibiotic exporter [K11004]

The pathway described above: Pertussis - Paraburkholderia phytofirmans PsJN
KEGG pathway bpy05133
Class: Human Diseases > Infectious disease: bacterial
